A KEGG organism pathway
Organism: Nitrosococcus wardiae (Prokaryotes > Bacteria > other Gammaproteobacteria > Nitrosococcus)
Genes are placed on KEGG's reference pathway by orthology. The organism may not use every step.

Reaction sequence 1
1. L-Aspartate => 4-Phospho-L-aspartate. ATP + L-Aspartate <=> ADP + 4-Phospho-L-aspartate (R00480, EC 2.7.2.4). Catalysed by aspartate kinase: E3U44_13825, E3U44_17580.
2. 4-Phospho-L-aspartate => L-Aspartate 4-semialdehyde. L-Aspartate 4-semialdehyde + Orthophosphate + NADP+ <=> 4-Phospho-L-aspartate + NADPH + H+ (R02291, EC 1.2.1.11). Catalysed by aspartate-semialdehyde dehydrogenase: E3U44_13880.
3. L-Aspartate 4-semialdehyde => (2S,4S)-4-Hydroxy-2,3,4,5-tetrahydrodipicolinate. L-Aspartate 4-semialdehyde + Pyruvate <=> (2S,4S)-4-Hydroxy-2,3,4,5-tetrahydrodipicolinate + H2O (R10147, EC 4.3.3.7). Catalysed by 4-hydroxy-tetrahydrodipicolinate synthase: E3U44_01030.
4. (2S,4S)-4-Hydroxy-2,3,4,5-tetrahydrodipicolinate => 2,3,4,5-Tetrahydrodipicolinate. 2,3,4,5-Tetrahydrodipicolinate + NAD+ + H2O <=> (2S,4S)-4-Hydroxy-2,3,4,5-tetrahydrodipicolinate + NADH + H+ (R04198, EC 1.17.1.8). Catalysed by 4-hydroxy-tetrahydrodipicolinate reductase: dapB (E3U44_06955). Alternatively: 2,3,4,5-Tetrahydrodipicolinate + NADP+ + H2O <=> (2S,4S)-4-Hydroxy-2,3,4,5-tetrahydrodipicolinate + NADPH + H+ (R04199, EC 1.17.1.8). Catalysed by 4-hydroxy-tetrahydrodipicolinate reductase: dapB.
5. 2,3,4,5-Tetrahydrodipicolinate => N-Succinyl-2-L-amino-6-oxoheptanedioate. Succinyl-CoA + 2,3,4,5-Tetrahydrodipicolinate + H2O <=> CoA + N-Succinyl-2-L-amino-6-oxoheptanedioate (R04365, EC 2.3.1.117). Catalysed by 2,3,4,5-tetrahydropyridine-2,6-dicarboxylate N-succinyltransferase: dapD (E3U44_11145).
6. N-Succinyl-2-L-amino-6-oxoheptanedioate <=> N-Succinyl-LL-2,6-diaminoheptanedioate. N-Succinyl-LL-2,6-diaminoheptanedioate + 2-Oxoglutarate <=> N-Succinyl-2-L-amino-6-oxoheptanedioate + L-Glutamate (R04475, EC 2.6.1.17). Catalysed by acetylornithine/N-succinyldiaminopimelate aminotransferase: E3U44_08665; N-succinyldiaminopimelate aminotransferase: dapC (E3U44_11150).
7. N-Succinyl-LL-2,6-diaminoheptanedioate => LL-2,6-Diaminoheptanedioate. N-Succinyl-LL-2,6-diaminoheptanedioate + H2O <=> Succinate + LL-2,6-Diaminoheptanedioate (R02734, EC 3.5.1.18). Catalysed by succinyl-diaminopimelate desuccinylase: dapE (E3U44_11140).
8. LL-2,6-Diaminoheptanedioate <=> meso-2,6-Diaminoheptanedioate (R02735, EC 5.1.1.7). Catalysed by diaminopimelate epimerase: dapF (E3U44_04840).
9. meso-2,6-Diaminoheptanedioate => L-Lysine. meso-2,6-Diaminoheptanedioate <=> L-Lysine + CO2 (R00451, EC 4.1.1.20). Catalysed by diaminopimelate decarboxylase: lysA (E3U44_04830).

Further reactions
  meso-2,6-Diaminoheptanedioate => UDP-N-acetylmuramoyl-L-alanyl-gamma-D-glutamyl-meso-2,6-diaminopimelate. ATP + UDP-N-acetylmuramoyl-L-alanyl-D-glutamate + meso-2,6-Diaminoheptanedioate <=> ADP + Orthophosphate + UDP-N-acetylmuramoyl-L-alanyl-gamma-D-glutamyl-meso-2,6-diaminopimelate (R02788, EC 6.3.2.13). Catalysed by UDP-N-acetylmuramoyl-L-alanyl-D-glutamate--2,6-diaminopimelate ligase: E3U44_02050.
  UDP-N-acetylmuramoyl-L-alanyl-gamma-D-glutamyl-meso-2,6-diaminopimelate => UDP-N-acetylmuramoyl-L-alanyl-D-glutamyl-6-carboxy-L-lysyl-D-alanyl-D-alanine. ATP + UDP-N-acetylmuramoyl-L-alanyl-gamma-D-glutamyl-meso-2,6-diaminopimelate + D-Alanyl-D-alanine <=> ADP + Orthophosphate + UDP-N-acetylmuramoyl-L-alanyl-D-glutamyl-6-carboxy-L-lysyl-D-alanyl-D-alanine (R04617, EC 6.3.2.10). Catalysed by UDP-N-acetylmuramoyl-tripeptide--D-alanyl-D-alanine ligase: E3U44_02045.
  L-Homoserine <=> L-Aspartate 4-semialdehyde. L-Homoserine + NAD+ <=> L-Aspartate 4-semialdehyde + NADH + H+ (R01773, EC 1.1.1.3). Catalysed by homoserine dehydrogenase: E3U44_00670.
  L-Homoserine <=> L-Aspartate 4-semialdehyde. L-Homoserine + NADP+ <=> L-Aspartate 4-semialdehyde + NADPH + H+ (R01775, EC 1.1.1.3). Catalysed by homoserine dehydrogenase: E3U44_00670.

The pathway described above: Lysine biosynthesis - Nitrosococcus wardiae
KEGG pathway nwr00300
Class: Metabolism > Amino acid metabolism

Modules complete in this genome
  Lysine biosynthesis, succinyl-DAP pathway, aspartate => lysine (M00016)
